One subsystem of EMBL GEMs Lactobacillus satsumensis DSM 16230 JCM 12392, a genome-scale metabolic model of Lactobacillus satsumensis DSM 16230 JCM 12392: 6 reactions and 3 genes.
The model file names no subsystems; reactions are grouped by the subsystem or pathway that their identifiers have in BiGG, VMH, KEGG or MetaCyc, so a group may be only a fragment of its pathway.

reaction | equation | compartment | EC | gene rule | PMID
Mevalonate kinase  atp | ATP + R Mevalonate => ADP + H+ + R 5 Phosphomevalonate | cytosol | 2.7.1.36 | WP_056960952.1 | -
Phosphomevalonate kinase | ATP + R 5 Phosphomevalonate => ADP + R 5 Diphosphomevalonate | cytosol | 2.7.4.2 | WP_056960992.1 | -
Diphosphomevalonate decarboxylase | ATP + R 5 Diphosphomevalonate => ADP + CO2 + Isopentenyl diphosphate + Phosphate | cytosol | 4.1.1.33 | mvaD [WP_056960951_1] | -
Mevalonate kinase  ctp | CTP + R Mevalonate => CDP + H+ + R 5 Phosphomevalonate | cytosol | 2.7.1.36 | WP_056960952.1 | -
Mevalonate kinase  gtp | GTP + R Mevalonate => GDP + H+ + R 5 Phosphomevalonate | cytosol | 2.7.1.36 | WP_056960952.1 | -
Mevalonate kinase  utp | UTP + R Mevalonate => H+ + UDP + R 5 Phosphomevalonate | cytosol | 2.7.1.36 | WP_056960952.1 | -

Genes: mvaD, WP_056960952.1, WP_056960992.1

Subsystem: Sterol Biosynthesis